Type III secretion system in Entomoplasma freundtii BARC 318

Genome GCF_002804205.1 (Mycoplasmota); 1 of 37 orthologous groups present.

- YopM, Type III secretion system effector YopM, contains leucine-rich repeats (COG4886): EFREU_RS03525 (WP_100609770.1, 340 aa)
Not found in this genome: FlgN (COG3418), MltE (COG0741), LcrH (COG6021), LcrQ (COG6030), SctA (COG6009), SctB (COG6010), SctD (COG6011), SctE (COG5613), SctF (COG6012), SctG (COG3126), SctI (COG6013), SctJ (COG4669), SctK (COG6014), SctL (COG1317), SctN (COG1157), SctO (COG6015), SctP (COG6016), SctQ (COG1886), SctR (COG4790), SctS (COG4794), SctT (COG4791), SctU (COG4792), SctV (COG4789), SctW (COG6017), SycN (COG6023), TyeA (COG6024), YlqH (COG2257), YopE (COG6025), YopH (COG5599), YopP (COG6026), YopR (COG6028), YopT (COG6029), YscB (COG6020), YscE (COG6019), YscG (COG6018), YscX (COG6022)
